A KEGG organism pathway
Organism: Clostridium scindens (Prokaryotes > Bacteria > Clostridia > Lachnoclostridium)
Derived from the reference map by orthology, which does not show that the pathway is active here.

[Reaction sequence 1]
(1) Acetyl-[acyl-carrier protein] + Malonyl-[acyl-carrier protein] => Acetoacetyl-[acp]. Acetyl-[acyl-carrier protein] + Malonyl-[acyl-carrier protein] <=> Acetoacetyl-[acp] + CO2 + Acyl-carrier protein (R04355, EC 2.3.1.179). Catalysed by 3-oxoacyl-[acyl-carrier-protein] synthase II: fabF (HDCHBGLK_00607).
(2) Acetoacetyl-[acp] <=> (3R)-3-Hydroxybutanoyl-[acyl-carrier protein]. (3R)-3-Hydroxybutanoyl-[acyl-carrier protein] + NADP+ <=> Acetoacetyl-[acp] + NADPH + H+ (R04533, EC 1.1.1.100). Catalysed by 3-oxoacyl-[acyl-carrier protein] reductase: fabG_1 (HDCHBGLK_00258), fabG_2 (HDCHBGLK_00436), fabG_3 (HDCHBGLK_00608), fabG_5 (HDCHBGLK_00930), baiA2 (HDCHBGLK_01433), baiA1 (HDCHBGLK_02470).
(3) (3R)-3-Hydroxybutanoyl-[acyl-carrier protein] <=> But-2-enoyl-[acyl-carrier protein]. (3R)-3-Hydroxybutanoyl-[acyl-carrier protein] <=> But-2-enoyl-[acyl-carrier protein] + H2O (R04428, EC 4.2.1.59). Catalysed by 3-hydroxyacyl-[acyl-carrier-protein] dehydratase: fabZ (HDCHBGLK_00605).
(4) But-2-enoyl-[acyl-carrier protein] <=> Butyryl-[acp]. Butyryl-[acp] + NAD+ <=> But-2-enoyl-[acyl-carrier protein] + NADH + H+ (R04429, EC 1.3.1.9). Catalysed by enoyl-[acyl-carrier protein] reductase II: HDCHBGLK_00610.
(5) Butyryl-[acp] + Malonyl-[acyl-carrier protein] => 3-Oxohexanoyl-[acp]. Butyryl-[acp] + Malonyl-[acyl-carrier protein] <=> 3-Oxohexanoyl-[acp] + CO2 + Acyl-carrier protein (R04952, EC 2.3.1.179). Catalysed by 3-oxoacyl-[acyl-carrier-protein] synthase II: fabF.
(6) 3-Oxohexanoyl-[acp] <=> (3R)-3-Hydroxyhexanoyl-[acyl-carrier protein]. (3R)-3-Hydroxyhexanoyl-[acyl-carrier protein] + NADP+ <=> 3-Oxohexanoyl-[acp] + NADPH + H+ (R04953, EC 1.1.1.100). Catalysed by 3-oxoacyl-[acyl-carrier protein] reductase: fabG_1, fabG_2, fabG_3, fabG_5, baiA2, baiA1.
(7) (3R)-3-Hydroxyhexanoyl-[acyl-carrier protein] <=> trans-Hex-2-enoyl-[acp]. (3R)-3-Hydroxyhexanoyl-[acyl-carrier protein] <=> trans-Hex-2-enoyl-[acp] + H2O (R04954, EC 4.2.1.59). Catalysed by 3-hydroxyacyl-[acyl-carrier-protein] dehydratase: fabZ.
(8) trans-Hex-2-enoyl-[acp] <=> Hexanoyl-[acp]. Hexanoyl-[acp] + NAD+ <=> trans-Hex-2-enoyl-[acp] + NADH + H+ (R04955, EC 1.3.1.9). Catalysed by enoyl-[acyl-carrier protein] reductase II: HDCHBGLK_00610.
(9) Hexanoyl-[acp] + Malonyl-[acyl-carrier protein] => 3-Oxooctanoyl-[acp]. Hexanoyl-[acp] + Malonyl-[acyl-carrier protein] <=> 3-Oxooctanoyl-[acp] + CO2 + Acyl-carrier protein (R04957, EC 2.3.1.179). Catalysed by 3-oxoacyl-[acyl-carrier-protein] synthase II: fabF.
(10) 3-Oxooctanoyl-[acp] <=> (3R)-3-Hydroxyoctanoyl-[acyl-carrier protein]. (3R)-3-Hydroxyoctanoyl-[acyl-carrier protein] + NADP+ <=> 3-Oxooctanoyl-[acp] + NADPH + H+ (R04536, EC 1.1.1.100). Catalysed by 3-oxoacyl-[acyl-carrier protein] reductase: fabG_1, fabG_2, fabG_3, fabG_5, baiA2, baiA1.
(11) (3R)-3-Hydroxyoctanoyl-[acyl-carrier protein] <=> trans-Oct-2-enoyl-[acp]. (3R)-3-Hydroxyoctanoyl-[acyl-carrier protein] <=> trans-Oct-2-enoyl-[acp] + H2O (R04537, EC 4.2.1.59). Catalysed by 3-hydroxyacyl-[acyl-carrier-protein] dehydratase: fabZ.
(12) trans-Oct-2-enoyl-[acp] <=> Octanoyl-[acp]. Octanoyl-[acp] + NAD+ <=> trans-Oct-2-enoyl-[acp] + NADH + H+ (R04958, EC 1.3.1.9). Catalysed by enoyl-[acyl-carrier protein] reductase II: HDCHBGLK_00610.
(13) Octanoyl-[acp] + Malonyl-[acyl-carrier protein] => 3-Oxodecanoyl-[acp]. Octanoyl-[acp] + Malonyl-[acyl-carrier protein] <=> 3-Oxodecanoyl-[acp] + CO2 + Acyl-carrier protein (R04960, EC 2.3.1.179). Catalysed by 3-oxoacyl-[acyl-carrier-protein] synthase II: fabF.
(14) 3-Oxodecanoyl-[acp] <=> (3R)-3-Hydroxydecanoyl-[acyl-carrier protein]. (3R)-3-Hydroxydecanoyl-[acyl-carrier protein] + NADP+ <=> 3-Oxodecanoyl-[acp] + NADPH (R04534, EC 1.1.1.100). Catalysed by 3-oxoacyl-[acyl-carrier protein] reductase: fabG_1, fabG_2, fabG_3, fabG_5, baiA2, baiA1.
(15) (3R)-3-Hydroxydecanoyl-[acyl-carrier protein] <=> trans-Dec-2-enoyl-[acp]. (3R)-3-Hydroxydecanoyl-[acyl-carrier protein] <=> trans-Dec-2-enoyl-[acp] + H2O (R04535, EC 4.2.1.59). Catalysed by 3-hydroxyacyl-[acyl-carrier-protein] dehydratase: fabZ.
(16) trans-Dec-2-enoyl-[acp] <=> Decanoyl-[acp]. Decanoyl-[acp] + NAD+ <=> trans-Dec-2-enoyl-[acp] + NADH + H+ (R04961, EC 1.3.1.9). Catalysed by enoyl-[acyl-carrier protein] reductase II: HDCHBGLK_00610.
(17) Decanoyl-[acp] + Malonyl-[acyl-carrier protein] => 3-Oxododecanoyl-[acp]. Decanoyl-[acp] + Malonyl-[acyl-carrier protein] <=> 3-Oxododecanoyl-[acp] + CO2 + Acyl-carrier protein (R04963, EC 2.3.1.179). Catalysed by 3-oxoacyl-[acyl-carrier-protein] synthase II: fabF.
(18) 3-Oxododecanoyl-[acp] <=> (3R)-3-Hydroxydodecanoyl-[acyl-carrier protein]. (3R)-3-Hydroxydodecanoyl-[acyl-carrier protein] + NADP+ <=> 3-Oxododecanoyl-[acp] + NADPH + H+ (R04964, EC 1.1.1.100). Catalysed by 3-oxoacyl-[acyl-carrier protein] reductase: fabG_1, fabG_2, fabG_3, fabG_5, baiA2, baiA1.
(19) (3R)-3-Hydroxydodecanoyl-[acyl-carrier protein] <=> trans-Dodec-2-enoyl-[acp]. (3R)-3-Hydroxydodecanoyl-[acyl-carrier protein] <=> trans-Dodec-2-enoyl-[acp] + H2O (R04965, EC 4.2.1.59). Catalysed by 3-hydroxyacyl-[acyl-carrier-protein] dehydratase: fabZ.
(20) trans-Dodec-2-enoyl-[acp] <=> Dodecanoyl-[acyl-carrier protein]. Dodecanoyl-[acyl-carrier protein] + NAD+ <=> trans-Dodec-2-enoyl-[acp] + NADH + H+ (R04724, EC 1.3.1.9). Catalysed by enoyl-[acyl-carrier protein] reductase II: HDCHBGLK_00610.
(21) Dodecanoyl-[acyl-carrier protein] + Malonyl-[acyl-carrier protein] => 3-Oxotetradecanoyl-[acp]. Dodecanoyl-[acyl-carrier protein] + Malonyl-[acyl-carrier protein] <=> 3-Oxotetradecanoyl-[acp] + CO2 + Acyl-carrier protein (R04726, EC 2.3.1.179). Catalysed by 3-oxoacyl-[acyl-carrier-protein] synthase II: fabF.
(22) 3-Oxotetradecanoyl-[acp] <=> (3R)-3-Hydroxytetradecanoyl-[acyl-carrier protein]. (3R)-3-Hydroxytetradecanoyl-[acyl-carrier protein] + NADP+ <=> 3-Oxotetradecanoyl-[acp] + NADPH + H+ (R04566, EC 1.1.1.100). Catalysed by 3-oxoacyl-[acyl-carrier protein] reductase: fabG_1, fabG_2, fabG_3, fabG_5, baiA2, baiA1.
(23) (3R)-3-Hydroxytetradecanoyl-[acyl-carrier protein] <=> trans-Tetradec-2-enoyl-[acp]. (3R)-3-Hydroxytetradecanoyl-[acyl-carrier protein] <=> trans-Tetradec-2-enoyl-[acp] + H2O (R04568, EC 4.2.1.59). Catalysed by 3-hydroxyacyl-[acyl-carrier-protein] dehydratase: fabZ.
(24) trans-Tetradec-2-enoyl-[acp] <=> Tetradecanoyl-[acp]. Tetradecanoyl-[acp] + NAD+ <=> trans-Tetradec-2-enoyl-[acp] + NADH + H+ (R04966, EC 1.3.1.9). Catalysed by enoyl-[acyl-carrier protein] reductase II: HDCHBGLK_00610.
(25) Tetradecanoyl-[acp] + Malonyl-[acyl-carrier protein] => 3-Oxohexadecanoyl-[acp]. Tetradecanoyl-[acp] + Malonyl-[acyl-carrier protein] <=> 3-Oxohexadecanoyl-[acp] + CO2 + Acyl-carrier protein (R04968, EC 2.3.1.179). Catalysed by 3-oxoacyl-[acyl-carrier-protein] synthase II: fabF.
(26) 3-Oxohexadecanoyl-[acp] <=> (3R)-3-Hydroxypalmitoyl-[acyl-carrier protein]. (3R)-3-Hydroxypalmitoyl-[acyl-carrier protein] + NADP+ <=> 3-Oxohexadecanoyl-[acp] + NADPH + H+ (R04543, EC 1.1.1.100). Catalysed by 3-oxoacyl-[acyl-carrier protein] reductase: fabG_1, fabG_2, fabG_3, fabG_5, baiA2, baiA1.
(27) (3R)-3-Hydroxypalmitoyl-[acyl-carrier protein] <=> trans-Hexadec-2-enoyl-[acp]. (3R)-3-Hydroxypalmitoyl-[acyl-carrier protein] <=> trans-Hexadec-2-enoyl-[acp] + H2O (R04544, EC 4.2.1.59). Catalysed by 3-hydroxyacyl-[acyl-carrier-protein] dehydratase: fabZ.
(28) trans-Hexadec-2-enoyl-[acp] <=> Hexadecanoyl-[acp]. Hexadecanoyl-[acp] + NAD+ <=> trans-Hexadec-2-enoyl-[acp] + NADH + H+ (R04969, EC 1.3.1.9). Catalysed by enoyl-[acyl-carrier protein] reductase II: HDCHBGLK_00610.

[Reaction sequence 2 (genes listed for only part of it)]
(1) Acetyl-CoA <=> Malonyl-CoA. ATP + Acetyl-CoA + HCO3- <=> ADP + Orthophosphate + Malonyl-CoA (R00742, EC 6.4.1.2). Catalysed by acetyl-CoA carboxylase, biotin carboxylase subunit: accC (HDCHBGLK_00604); acetyl-CoA carboxylase biotin carboxyl carrier protein: accB (HDCHBGLK_00606).
(2) Malonyl-CoA => Malonyl-[acyl-carrier protein]. Malonyl-CoA + Acyl-carrier protein <=> CoA + Malonyl-[acyl-carrier protein] (R01626, EC 2.3.1.39). Catalysed by [acyl-carrier-protein] S-malonyltransferase: fabD (HDCHBGLK_00609).
(3) From the substrate of step 1: Acetyl-CoA => Acetyl-[acyl-carrier protein]. Reaction R01624. No gene is listed for this step.
(4) Acetyl-[acyl-carrier protein] + Malonyl-[acyl-carrier protein] => Acetoacetyl-[acp]. Reaction R04355 (fabF), as in step 1 of reaction sequence 1.
* Alternative to steps 3-4: Acetyl-CoA + Malonyl-[acyl-carrier protein] => Acetoacetyl-[acp]. Acetyl-CoA + Malonyl-[acyl-carrier protein] <=> Acetoacetyl-[acp] + CoA + CO2 (R10707, EC 2.3.1.180). Catalysed by 3-oxoacyl-[acyl-carrier-protein] synthase III: fabH (HDCHBGLK_00612).

[Further reactions]
* Hexadecanoic acid => Palmitoyl-CoA. ATP + Hexadecanoic acid + CoA <=> AMP + Palmitoyl-CoA + Diphosphate (R01280, EC 6.2.1.3). Catalysed by long-chain-fatty-acid---CoA ligase: HDCHBGLK_03276.
* Acyl-[acyl-carrier protein] + Malonyl-[acyl-carrier protein] => 3-Oxoacyl-[acyl-carrier protein]. Acyl-[acyl-carrier protein] + Malonyl-[acyl-carrier protein] <=> 3-Oxoacyl-[acyl-carrier protein] + CO2 + Acyl-carrier protein (R02768, EC 2.3.1.179). Catalysed by 3-oxoacyl-[acyl-carrier-protein] synthase II: fabF.
* 3-Oxoacyl-[acyl-carrier protein] <=> (3R)-3-Hydroxyacyl-[acyl-carrier protein]. (3R)-3-Hydroxyacyl-[acyl-carrier protein] + NADP+ <=> 3-Oxoacyl-[acyl-carrier protein] + NADPH + H+ (R02767, EC 1.1.1.100). Catalysed by 3-oxoacyl-[acyl-carrier protein] reductase: fabG_1, fabG_2, fabG_3, fabG_5, baiA2, baiA1.
* (3R)-3-Hydroxyacyl-[acyl-carrier protein] <=> trans-2,3-Dehydroacyl-[acyl-carrier protein]. (3R)-3-Hydroxyacyl-[acyl-carrier protein] <=> trans-2,3-Dehydroacyl-[acyl-carrier protein] + H2O (R10208, EC 4.2.1.59). Catalysed by 3-hydroxyacyl-[acyl-carrier-protein] dehydratase: fabZ.
* trans-2,3-Dehydroacyl-[acyl-carrier protein] <=> Acyl-[acyl-carrier protein]. Acyl-[acyl-carrier protein] + NAD+ <=> trans-2,3-Dehydroacyl-[acyl-carrier protein] + NADH + H+ (R01403, EC 1.3.1.9). Catalysed by enoyl-[acyl-carrier protein] reductase II: HDCHBGLK_00610.
* Hexadecanoyl-[acp] + Malonyl-[acyl-carrier protein] => 3-Oxostearoyl-[acp]. Hexadecanoyl-[acp] + Malonyl-[acyl-carrier protein] <=> 3-Oxostearoyl-[acp] + Acyl-carrier protein + CO2 (R07762, EC 2.3.1.179). Catalysed by 3-oxoacyl-[acyl-carrier-protein] synthase II: fabF.
* 3-Oxostearoyl-[acp] <=> (3R)-3-Hydroxyoctadecanoyl-[acyl-carrier protein]. 3-Oxostearoyl-[acp] + NADPH + H+ <=> (3R)-3-Hydroxyoctadecanoyl-[acyl-carrier protein] + NADP+ (R07763, EC 1.1.1.100). Catalysed by 3-oxoacyl-[acyl-carrier protein] reductase: fabG_1, fabG_2, fabG_3, fabG_5, baiA2, baiA1.
* (3R)-3-Hydroxyoctadecanoyl-[acyl-carrier protein] <=> (2E)-Octadecenoyl-[acp]. (3R)-3-Hydroxyoctadecanoyl-[acyl-carrier protein] <=> (2E)-Octadecenoyl-[acp] + H2O (R07764, EC 2.3.1.-, 4.2.1.-). Catalysed by 3-hydroxyacyl-[acyl-carrier-protein] dehydratase: fabZ.
* (2E)-Octadecenoyl-[acp] <=> Octadecanoyl-[acyl-carrier protein]. (2E)-Octadecenoyl-[acp] + NADH + H+ <=> Octadecanoyl-[acyl-carrier protein] + NAD+ (R07765, EC 1.3.1.9). Catalysed by enoyl-[acyl-carrier protein] reductase II: HDCHBGLK_00610.
* Long-chain fatty acid => Long-chain acyl-CoA. ATP + Long-chain fatty acid + CoA <=> AMP + Diphosphate + Long-chain acyl-CoA (R00390, EC 6.2.1.3). Catalysed by long-chain-fatty-acid---CoA ligase: HDCHBGLK_03276.

[Other genes on the map]
* acpP_1 (HDCHBGLK_00611): Acyl carrier protein [K02078]
* acpP_2 (HDCHBGLK_02916): Acyl carrier protein [K02078]
* acpP_3 (HDCHBGLK_03275): Acyl carrier protein [K02078]

Name of this pathway: Fatty acid biosynthesis - Clostridium scindens
KEGG pathway csci00061
Class: Metabolism > Lipid metabolism

[Modules complete in this genome]
* beta-Oxidation, acyl-CoA synthesis (M00086)
* Fatty acid biosynthesis, elongation (M00083)
